# MED13L
Organism: Homo sapiens
Evidence: text mining, prediction, high-throughput screens or automatic expansion of pathway diagrams; not curated as such by hand
Identifier: Q71F56
Protein name: Mediator of RNA polymerase II transcription subunit 13-like

Text-mined or predicted regulation:
AR (Androgen receptor) regulates transcription of MED13L [HTRIdb, ReMap, DoRothEA confidence D; PMID 20610535]
HIF1A (Hypoxia-inducible factor 1-alpha) regulates transcription of MED13L [HTRIdb, ReMap, DoRothEA confidence D; PMID 19828020]
Transcription factors without a cited paper, each regulates transcription of MED13L: ARID3A, CEBPD, CEBPG, CUX1, FOXA2, FOXP1, HMBOX1, NR3C1, ONECUT1, PGR, PKNOX1, RUNX2, SOX10, ZNF24, ZNF639, ZNF740, ZNF766 [ReMap, DoRothEA confidence D]; ARNT, NCOA2, NCOA3, ZNF143 [ARACNe-GTEx, ReMap, DoRothEA confidence C]; CEBPA, CTCF, GATA3 [PAZAR, ReMap, DoRothEA confidence B]; E2F1, EGR1, ETS1, FOS, GATA2, HNF4A, RUNX1, SPI1, STAT1, TAL1, TFAP2C [PAZAR, DoRothEA confidence D]; FOXA1 [ENCODE-proximal, PAZAR, ReMap, DoRothEA confidence B]; MITF [HOCOMOCO, JASPAR, PAZAR, DoRothEA confidence C]